Pathway: Selenocompound metabolism - Shewanella eurypsychrophilus
KEGG pathway seur00450
Organism: Shewanella eurypsychrophilus (Prokaryotes > Bacteria > other Gammaproteobacteria > Shewanella)
Derived from the reference map by orthology, which does not show that the pathway is active here.
Class: Metabolism > Metabolism of other amino acids

Reactions:
L-Selenocysteine => L-Alanine + Hydrogen selenide. L-Selenocysteine + Reduced acceptor <=> Hydrogen selenide + L-Alanine + Acceptor (R03599, EC 4.4.1.16). Catalysed by cysteine desulfurase / selenocysteine lyase: FM038_004305.
Hydrogen selenide => Selenophosphoric acid. ATP + Hydrogen selenide + H2O <=> AMP + Selenophosphoric acid + Orthophosphate (R03595, EC 2.7.9.3). Catalysed by selenide, water dikinase: selD (FM038_024195).
L-Seryl-tRNA(Sec) + Selenophosphoric acid => L-Selenocysteinyl-tRNA(Sec). L-Seryl-tRNA(Sec) + Selenophosphoric acid <=> L-Selenocysteinyl-tRNA(Sec) + Orthophosphate (R08219, EC 2.9.1.1). Catalysed by L-seryl-tRNA(Ser) seleniumtransferase: selA (FM038_008675), selA (FM038_021845).
Selenate => Adenylyl selenate. ATP + Selenate <=> Diphosphate + Adenylyl selenate (R04929, EC 2.7.7.4). Catalysed by sulfate adenylyltransferase subunit 1: cysN (FM038_015435); sulfate adenylyltransferase subunit 2: cysD (FM038_015445).
L-Selenocysteine => L-Selenocystathionine. O-Phosphorylhomoserine + L-Selenocysteine <=> L-Selenocystathionine + Orthophosphate (R04944, EC 2.5.1.48). Catalysed by cystathionine gamma-synthase: metB (FM038_003025).
L-Selenocystathionine => Selenohomocysteine. L-Selenocystathionine + H2O <=> Selenohomocysteine + Ammonia + Pyruvate (R04941, EC 4.4.1.13). Catalysed by cysteine-S-conjugate beta-lyase: FM038_013830.
Selenohomocysteine => L-Selenomethionine. Selenohomocysteine + 5-Methyltetrahydropteroyltri-L-glutamate <=> L-Selenomethionine + Tetrahydropteroyltri-L-glutamate (R09365, EC 2.1.1.13, 2.1.1.14). Catalysed by 5-methyltetrahydrofolate--homocysteine methyltransferase: metH (FM038_020330); 5-methyltetrahydropteroyltriglutamate--homocysteine methyltransferase: metE (FM038_019400).
L-Selenomethionine => Methaneselenol. L-Selenomethionine + H2O <=> Methaneselenol + Ammonia + 2-Oxobutanoate (R04770, EC 4.4.1.11). Catalysed by methionine-gamma-lyase: FM038_007720.
L-Selenomethionine => Selenomethionyl-tRNA(Met). ATP + L-Selenomethionine + tRNA(Met) <=> AMP + Diphosphate + Selenomethionyl-tRNA(Met) (R04773, EC 6.1.1.10). Catalysed by methionyl-tRNA synthetase: metG (FM038_009990).
L-Selenocysteine => L-Selenocystathionine. O-Succinyl-L-homoserine + L-Selenocysteine <=> L-Selenocystathionine + Succinate (R04946, EC 2.5.1.48). Catalysed by cystathionine gamma-synthase: metB.
Selenate => Selenite. Selenite + H2O + Ferricytochrome c <=> Selenate + Ferrocytochrome c (R07229, EC 1.97.1.9). Catalysed by putative selenate reductase: ygfK (FM038_011605); putative selenate reductase molybdopterin-binding subunit: FM038_011645; putative selenate reductase FAD-binding subunit: ygfM (FM038_011640).
Selenite => Hydrogen selenide. Hydrogen selenide + 3 NADP+ + 3 H2O <=> Selenite + 3 NADPH + 5 H+ (R03596, EC 1.8.1.9). Catalysed by thioredoxin reductase (NADPH): trxB (FM038_011750).
Methylselenic acid => Methaneselenol. 2 NADPH + 2 H+ + Methylselenic acid <=> 2 NADP+ + 2 H2O + Methaneselenol (R09372, EC 1.8.1.9). Catalysed by thioredoxin reductase (NADPH): trxB.
